A KEGG organism pathway
Organism: Methanosarcina barkeri MS (Prokaryotes > Archaea > Methanobacteriota > Methanosarcina)
Genes are placed on KEGG's reference pathway by orthology. The organism may not use every step.

[Genes]
* MSBRM_0511: rRNA biogenesis protein Nop5/Nop56 [K14564]
* MSBRM_2892: Ribosome biogenesis protein Nop10 [K11130]
* MSBRM_2604: Ribonuclease P protein component 1 [K03538; EC 3.1.26.5]
* MSBRM_2038: Ribonuclease P protein component 2 [K03537; EC 3.1.26.5]
* MSBRM_2039: Ribonuclease P protein component 3 [K03539; EC 3.1.26.5]
* MSBRM_2274: GTP-binding protein, gtp1/obg family [K06943]
* MSBRM_2762: NMD protein affecting ribosome stability and mRNA decay [K07562]
* MSBRM_3026: Eukaryotic translation initiation factor 6 [K03264]
* MSBRM_2036: Shwachman-Bodian-Diamond syndrome protein [K14574]
* MSBRM_2695: AMP/CMP kinase AK6 [K18532; EC 2.7.4.3]
* MSBRM_0671: Serine/threonine protein kinase [K07178; EC 2.7.11.1]
* MSBRM_1190: Serine/threonine protein kinase [K07179; EC 2.7.11.1]

Name of this pathway: Ribosome biogenesis in eukaryotes - Methanosarcina barkeri MS
KEGG pathway mby03008
Class: Genetic Information Processing > Translation
